L-lysine biosynthesis via DAP pathway in Buttiauxella noackiae ATCC 51607

Class: Amino-acid biosynthesis. Proteins placed by automatic annotation (unreviewed entries).

Sub-pathway: (S)-tetrahydrodipicolinate from L-aspartate
Step 1 of 4: aspartate kinase (EC 2.7.2.4). Genes: M979_3778 (A0A1B7HI18)
  L-aspartate + ATP = 4-phospho-L-aspartate + ADP [RHEA:23776]
Step 1 of 4: aspartate kinase (EC 2.7.2.4); homoserine dehydrogenase (EC 1.1.1.3). Genes: M979_3623 (A0A1B7HIP6), M979_2881 (A0A1B7HKV9)
  L-aspartate + ATP = 4-phospho-L-aspartate + ADP [RHEA:23776]
  L-homoserine + NAD(+) = L-aspartate 4-semialdehyde + NADH + H(+) [RHEA:15757]
  L-homoserine + NADP(+) = L-aspartate 4-semialdehyde + NADPH + H(+) [RHEA:15761]
Step 2 of 4: aspartate-semialdehyde dehydrogenase (EC 1.2.1.11). Genes: asd (M979_3214, A0A1B7HJF2)
  L-aspartate 4-semialdehyde + phosphate + NADP(+) = 4-phospho-L-aspartate + NADPH + H(+) [RHEA:24284]
Step 3 of 4: 4-hydroxy-tetrahydrodipicolinate synthase (EC 4.3.3.7). Genes: dapA (M979_2365, A0A1B7HNN0)
  L-aspartate 4-semialdehyde + pyruvate = (2S,4S)-4-hydroxy-2,3,4,5-tetrahydrodipicolinate + H2O + H(+) [RHEA:34171]
Step 4 of 4: 4-hydroxy-tetrahydrodipicolinate reductase (EC 1.17.1.8). Genes: dapB (M979_2845, A0A1B7HKV6)
  (S)-2,3,4,5-tetrahydrodipicolinate + NAD(+) + H2O = (2S,4S)-4-hydroxy-2,3,4,5-tetrahydrodipicolinate + NADH + H(+) [RHEA:35323]
  (S)-2,3,4,5-tetrahydrodipicolinate + NADP(+) + H2O = (2S,4S)-4-hydroxy-2,3,4,5-tetrahydrodipicolinate + NADPH + H(+) [RHEA:35331]

Sub-pathway: LL-2,6-diaminopimelate from (S)-tetrahydrodipicolinate (succinylase route)
Step 1 of 3: 2,3,4,5-tetrahydropyridine-2,6-dicarboxylate N-succinyltransferase (EC 2.3.1.117). Genes: dapD (M979_4282, A0A1B7HGX0)
  (S)-2,3,4,5-tetrahydrodipicolinate + succinyl-CoA + H2O = (S)-2-succinylamino-6-oxoheptanedioate + CoA [RHEA:17325]
Step 2 of 3: succinyldiaminopimelate transaminase (EC 2.6.1.17); acetylornithine transaminase (EC 2.6.1.11). Genes: argD (M979_3163, A0A1B7HJF7), argD (M979_0881, A0A1B7HXG8)
  N-succinyl-(2S,6S)-2,6-diaminopimelate + 2-oxoglutarate = (S)-2-succinylamino-6-oxoheptanedioate + L-glutamate [RHEA:11960]
  N(2)-acetyl-L-ornithine + 2-oxoglutarate = N-acetyl-L-glutamate 5-semialdehyde + L-glutamate [RHEA:18049]
Step 3 of 3: succinyl-diaminopimelate desuccinylase (EC 3.5.1.18). Genes: dapE (M979_2358, A0A1B7HNS5)
  N-succinyl-(2S,6S)-2,6-diaminopimelate + H2O = (2S,6S)-2,6-diaminopimelate + succinate [RHEA:22608]

Sub-pathway: DL-2,6-diaminopimelate from LL-2,6-diaminopimelate
Step 1 of 1: diaminopimelate epimerase (EC 5.1.1.7). Genes: dapF (M979_3689, A0A1B7HIC7)
  (2S,6S)-2,6-diaminopimelate = meso-2,6-diaminopimelate [RHEA:15393]

Sub-pathway: L-lysine from DL-2,6-diaminopimelate
Step 1 of 1: diaminopimelate decarboxylase (EC 4.1.1.20). Genes: lysA (M979_2685, A0A1B7HLK1)
  meso-2,6-diaminopimelate + H(+) = L-lysine + CO2 [RHEA:15101]
